Carbohydrate-active enzymes of one genome, by CAZy family (locus or protein name [GenBank protein]).
Glycoside Hydrolases (GH) in 21 proteins; GlycosylTransferases (GT) in 27 proteins; Carbohydrate Esterases (CE) in 2 proteins; Carbohydrate-Binding Modules (CBM) in 1 proteins

GH12
  SJAV_21820 [BFH74238.1]
GH13
  SJAV_21080 (TreZ) [BFH74164.1]
  SJAV_21060 [BFH74162.1]
GH15
  SJAV_27140 (fragment) [BFH74770.1]
  SJAV_10020 (Treh1) [BFH73058.1]
  SJAV_20600 (Treh2) (fragment) [BFH74116.1]
  SJAV_03650 [BFH72421.1]
  SJAV_18120 [BFH73868.1]
GH31
  SJAV_00120 (MalA) [BFH72068.1]
GH36
  SJAV_00070 [BFH72063.1]
GH38
  SJAV_00130 [BFH72069.1]
GH57
  SJAV_18140 [BFH73870.1]
  SJAV_27090 [BFH74765.1]
GH116
  SJAV_00090 (fragment) [BFH72065.1]
  SJAV_09610 [BFH73017.1]
  SJAV_00100 [BFH72066.1]
  SJAV_00080 (fragment) [BFH72064.1]
GH133
  SJAV_18110 [BFH73867.1]
GH170
  SJAV_27810 [BFH74837.1]
GHnc
  SJAV_20970 [BFH74153.1]
GT2
  SJAV_06760 [BFH72732.1]
  SJAV_01470 [BFH72203.1]
  SJAV_03690 [BFH72425.1]
  SJAV_09820 [BFH73038.1]
  SJAV_06800 [BFH72736.1]
  SJAV_25590 [BFH74615.1]
  SJAV_15330 [BFH73589.1]
  SJAV_23710 [BFH74427.1]
  SJAV_27670 (NodC) [BFH74823.1]
  SJAV_01350 [BFH72191.1]
GT4
  SJAV_23920 [BFH74448.1]
  SJAV_01450 (fragment) [BFH72201.1]
  SJAV_20590 [BFH74115.1]
  SJAV_01440 [BFH72200.1]
  SJAV_07280 [BFH72784.1]
  SJAV_11500 [BFH73206.1]
  SJAV_01400 [BFH72196.1]
  SJAV_13980 [BFH73454.1]
  SJAV_02160 [BFH72272.1]
GT5
  SJAV_18150 [BFH73871.1]
GT21
  SJAV_06350 [BFH72691.1]
GT35
  SJAV_10000 [BFH73056.1]
GT66
  SJAV_20790 [BFH74135.1]
GT115
  SJAV_20690 [BFH74125.1]
GTnc
  SJAV_01240 [BFH72180.1]
  SJAV_27750 [BFH74831.1]
  SJAV_06940 [BFH72750.1]
CE9
  SJAV_27790 (NagA) [BFH74835.1]
CE14
  SJAV_27760 [BFH74832.1]
CBM48+GH13
  SJAV_21070 (GlgX) [BFH74163.1]

This is Sulfurisphaera javensis KD-1.